Lelliottia_amnigena_S22_bc22_testmultiplegenomes (TheMEMOLab/SalmonMicrobialGenomeAtlas_SMGA): Plant polysaccharide degradation
Organism: Lelliottia amnigena
5 reactions and 3 genes.

reaction | equation | compartment | EC | gene rule | PMID
STYSGH: a-galactosidase (stachyose) | Water + Stachyose <-> D-Galactose + Raffinose | cytosol | - | Lelliottia_amnigena_S22_bc22__testmultiplegenomes.RAST.CDS.2452 | -
RAFGH: Raffinose galactohydrolase | Water + Raffinose -> D-Galactose + Sucrose | cytosol | 3.2.1, 3.2.1.22 | Lelliottia_amnigena_S22_bc22__testmultiplegenomes.RAST.CDS.2452 | -
SUCR: sucrose hydrolyzing enzyme | Water + Sucrose -> D-Fructose + D-glucose | cytosol | 2.4.1.10, 2.4.1.4, 2.4.1.9 | Lelliottia_amnigena_S22_bc22__testmultiplegenomes.RAST.CDS.20 | -
RAFH: raffinose hydrolyzing enzyme | Water + Raffinose -> D-Fructose + Melibiose | cytosol | 3.2.1.26 | Lelliottia_amnigena_S22_bc22__testmultiplegenomes.RAST.CDS.4872 | -
GALS3: a-galactosidase (melibiose) | Water + Melibiose -> D-Galactose + D-glucose | cytosol | 3.2.1.22 | Lelliottia_amnigena_S22_bc22__testmultiplegenomes.RAST.CDS.2452 | -